Organism: Homo sapiens

Components:
- ST8SIA5 (Alpha-2,8-sialyltransferase 8E, UniProt O15466)
- ST8SIA3 (Alpha-N-acetylneuraminate alpha-2,8-sialyltransferase ST8SIA3, UniProt O43173)
- DCT (L-dopachrome tautomerase, UniProt P40126)
- GLB1L2 (Beta-galactosidase-1-like protein 2, UniProt Q8IW92)
- ITPRIP (Inositol 1,4,5-trisphosphate receptor-interacting protein, UniProt Q8IWB1)

hu.MAP: huMAP3_09270.1
Evidence: machine learning method evidence used in automatic assertion (ECO:0008004)

Complex: Predicted complex DCT-GLB1L2-ITPRIP-ST8SIA3 and others
Complex Portal accession: CPX-16785